A KEGG organism pathway
Organism: Ammonifex degensii (Prokaryotes > Bacteria > Clostridia > Ammonifex)
Projected from a reference pathway through KEGG orthologs, so not all of it need apply to this organism.

## Genes
  Adeg_R0022: 16S ribosomal RNA [K01977]
  Adeg_R0042: 16S ribosomal RNA [K01977]
  Adeg_R0025: 23S ribosomal RNA [K01980]
  Adeg_R0041: 23S ribosomal RNA [K01980]
  Adeg_R0026: 5S ribosomal RNA [K01985]
  Adeg_R0040: 5S ribosomal RNA [K01985]
  Adeg_0684: RNA binding S1 domain protein [K02945]
  Adeg_1146: hydroxymethylbutenyl pyrophosphate reductase [K02945]
  Adeg_0578: ribosomal protein S2 [K02967]
  Adeg_1518: ribosomal protein S3 [K02982]
  Adeg_1497: ribosomal protein S4 [K02986]
  Adeg_1507: ribosomal protein S5 [K02988]
  Adeg_2138: ribosomal protein S6 [K02990]
  Adeg_1528: ribosomal protein S7 [K02992]
  Adeg_1510: ribosomal protein S8 [K02994]
  Adeg_0212: ribosomal protein S9 [K02996]
  Adeg_1525: ribosomal protein S10 [K02946]
  Adeg_1498: 30S ribosomal protein S11 [K02948]
  Adeg_1529: ribosomal protein S12 [K02950]
  Adeg_1499: 30S ribosomal protein S13 [K02952]
  Adeg_1511: ribosomal protein S14 [K02954]
  Adeg_1657: ribosomal protein S15 [K02956]
  Adeg_1416: ribosomal protein S16 [K02959]
  Adeg_1515: 30S ribosomal protein S17 [K02961]
  Adeg_2136: ribosomal protein S18 [K02963]
  Adeg_1520: ribosomal protein S19 [K02965]
  Adeg_1576: ribosomal protein S20 [K02968]
  Adeg_0129: ribosomal protein S21 [K02970]
  Adeg_1928: ribosomal protein L1 [K02863]
  Adeg_1521: ribosomal protein L2 [K02886]
  Adeg_1524: 50S ribosomal protein L3 [K02906]
  Adeg_1523: ribosomal protein L4/L1e [K02926]
  Adeg_1512: ribosomal protein L5 [K02931]
  Adeg_1509: ribosomal protein L6 [K02933]
  Adeg_1530: hypothetical protein [K07590]
  Adeg_2135: ribosomal protein L9 [K02939]
  Adeg_1927: ribosomal protein L10 [K02864]
  Adeg_1929: ribosomal protein L11 [K02867]
  Adeg_1926: ribosomal protein L7/L12 [K02935]
  Adeg_0211: ribosomal protein L13 [K02871]
  Adeg_1514: ribosomal protein L14 [K02874]
  Adeg_1505: ribosomal protein L15 [K02876]
  Adeg_1517: ribosomal protein L16 [K02878]
  Adeg_1495: ribosomal protein L17 [K02879]
  Adeg_1508: ribosomal protein L18 [K02881]
  Adeg_1411: ribosomal protein L19 [K02884]
  Adeg_0536: ribosomal protein L20 [K02887]
  Adeg_0179: ribosomal protein L21 [K02888]
  Adeg_1519: ribosomal protein L22 [K02890]
  Adeg_1522: Ribosomal protein L25/L23 [K02892]
  Adeg_1513: ribosomal protein L24 [K02895]
  Adeg_1818: ribosomal 5S rRNA E-loop binding protein Ctc/L25/TL5 [K02897]
  Adeg_0180: ribosomal protein L27 [K02899]
  Adeg_1978: ribosomal protein L28 [K02902]
  Adeg_1516: ribosomal protein L29 [K02904]
  Adeg_1506: ribosomal protein L30 [K02907]
  Adeg_0061: ribosomal protein L31 [K02909]
  Adeg_0952: ribosomal protein L32 [K02911]
  Adeg_1932: ribosomal protein L33 [K02913]
  Adeg_2152: ribosomal protein L34 [K02914]
  Adeg_0535: ribosomal protein L35 [K02916]
  Adeg_1500: ribosomal protein L36 [K02919]

The pathway described above: Ribosome - Ammonifex degensii
KEGG pathway adg03010
Class: Genetic Information Processing > Translation
